# Vesicle trafficking > post-Golgi trafficking > clathrin coated vesicle (CCV) machinery > clathrin triskelion structure > heavy chain

Organism: Trochodendron aralioides
Source: MapMan bin assignment (PLAZA 5.0)

Genes assigned to this bin (5):
- TAR369G0545
- TAR369G1150
- TAR623G0521
- TAR633G1991
- TAR636G2231

Identifier: 22.3.1.1.1
Parent bin: Vesicle trafficking > post-Golgi trafficking > clathrin coated vesicle (CCV) machinery > clathrin triskelion structure
